Adenosylcobalamin biosynthesis in Sediminibacillus albus

Class: Cofactor biosynthesis. Proteins placed by automatic annotation (unreviewed entries).

Sub-pathway: adenosylcobalamin from cob(II)yrinate a,c-diamide
Step 2 of 7: corrinoid adenosyltransferase (EC 2.5.1.17). Genes: SAMN05216243_2775 (A0A1G9B2B7)
  2 cob(II)yrinate a,c diamide + reduced [electron-transfer flavoprotein] + 2 ATP = 2 adenosylcob(III)yrinate a,c-diamide + 2 triphosphate + oxidized [electron-transfer flavoprotein] + 3 H(+) [RHEA:11528]
  2 cob(II)alamin + reduced [electron-transfer flavoprotein] + 2 ATP = 2 adenosylcob(III)alamin + 2 triphosphate + oxidized [electron-transfer flavoprotein] + 3 H(+) [RHEA:28671]
